Organism: Mus musculus

Inferred computationally, by protein orthology, from the curated human pathway; names of forms and residue numbers follow that pathway's proteins.

Steps, following the curated links (steps without a link are placed after those that make their inputs):

(1) LMF1,2 bind LIPC dimer
Equation: LIPC dimer [endoplasmic reticulum lumen] + LMF1,2 [endoplasmic reticulum membrane] -> LIPC dimer:LMF1,2 [endoplasmic reticulum membrane]
Where:
  LIPC dimer = complex of 2 LIPC
  LMF1,2 = any of LMF1, LMF2
  LIPC dimer:LMF1,2 = complex of LIPC dimer, LMF1,2
PMID: 17994020, 9379936, 24909692
Followed by: step 2

(2) LMF1,2 transport LIPC dimer from ER lumen to extracellular region
Equation: LIPC dimer:LMF1,2 [endoplasmic reticulum membrane] -> LMF1,2 [endoplasmic reticulum membrane] + LIPC dimer [extracellular region]
PMID: 17994020, 9379936, 24909692
Followed by: step 3

(3) LIPC dimer binds heparin
Equation: LIPC dimer + Heparins -> LIPC dimer:heparin
Compartment: extracellular region
Where:
  LIPC dimer:heparin = complex of LIPC dimer, Heparins
PMID: 30288870
Followed by: step 4

(4) LIPC dimer hydrolyses TAG to DAG and FA
Equation: H2O + TAGs -> FAs + DAGs
Compartment: extracellular region
Enzyme or catalyst: LIPC dimer:heparin, triacylglycerol lipase activity (EC 3.1.1.3)
Where:
  TAGs = triglyceride
  FAs = fatty acid
  DAGs = diglyceride
PMID: 15284087, 8485124, 1301939

(5) HSPG binds LPL dimer
Equation: LPL dimer [extracellular region] + HSPG [plasma membrane] -> HSPG:LPL dimer [plasma membrane]
Where:
  LPL dimer = complex of 2 LPL
  HSPG = heparan sulfate proteoglycan
  HSPG:LPL dimer = complex of LPL dimer, HSPG
PMID: 9136889, 7592670
Followed by: step 8, step 6

(6) GPIHBP1 binds HSPG:LPL dimer
Equation: Gpihbp1(21-184) + HSPG:LPL dimer -> GPIHBP1:HSPG:LPL dimer
Compartment: plasma membrane
Where:
  GPIHBP1:HSPG:LPL dimer = complex of Gpihbp1(21-184), HSPG:LPL dimer
PMID: 17997385, 19304573, 17883852, 21844202, 25387803, 23020258
Leads on, in another pathway, to: chylomicron => TG-depleted chylomicron + 50 long-chain fatty acids + 50 diacylglycerols

(7) PCSK5 mediates dissociation of 2 x LPL from GPIHBP1:HSPG:LPL dimer
Equation: GPIHBP1:HSPG:LPL dimer [plasma membrane] -> Gpihbp1(21-184) [plasma membrane] + 2 LPL [extracellular region] + HSPG [plasma membrane]
Enzyme or catalyst: PCSK5 [extracellular region], endopeptidase activity
Activators (+): Angptl4 [extracellular region]
PMID: 17088546, 22740495

(8) PCSK6,FURIN mediate dissociation of 2 x LPL from GPIHBP1:HSPG:LPL dimer
Equation: GPIHBP1:HSPG:LPL dimer [plasma membrane] -> Gpihbp1(21-184) [plasma membrane] + 2 LPL [extracellular region] + HSPG [plasma membrane]
Enzyme or catalyst: FURIN,PCSK6 [extracellular region], endopeptidase activity
Activators (+): Angptl4 [extracellular region] | ANGPTL3:ANGPTL8 [extracellular region]
Where:
  FURIN,PCSK6 = any of FURIN, Pcsk6
  ANGPTL3:ANGPTL8 = complex of Angptl3, Angptl8
PMID: 26934667, 17088546, 26934567, 26933753, 10900462, 20581395, 8020465, 24397894, 16109723

(9) ANGPTL8 binds ANGPTL3
Equation: Angptl3 + Angptl8 -> ANGPTL3:ANGPTL8
Compartment: extracellular region
PMID: 24960069, 22569073, 23150577

Genes (11): Angptl3, Angptl4, Angptl8, Furin, Gpihbp1, Lipc, Lmf1, Lmf2, Lpl, Pcsk5, Pcsk6

Name of the pathway: Assembly of active LPL and LIPC lipase complexes
Reactome R-MMU-8963889; GO: plasma lipoprotein particle remodeling (GO:0034369)

Part of: Plasma lipoprotein remodeling

PMID: 17088546, 24909692, 30288870, 7592670, 21666694, 21844202